Glyoxylate Metabolism in Simonsiella muelleri ATCC 29453
Subsystem of EMBL GEMs Simonsiella muelleri ATCC 29453, a genome-scale metabolic model of Simonsiella muelleri ATCC 29453. It holds 3 reactions and 2 genes.
The model file names no subsystems; reactions are grouped by the subsystem or pathway that their identifiers have in BiGG, VMH, KEGG or MetaCyc, so a group may be only a fragment of its pathway.

reaction | equation | compartment | EC | gene rule | PMID
Glyoxalate carboligase | 2 Glyoxylate + H+ => 2-Hydroxy-3-oxopropanoate + CO2 | cytosol | 4.1.1.47 | - | -
Glycerate kinase | ATP + (R)-Glycerate => 3-Phospho-D-glycerate + ADP + H+ | cytosol | 2.7.1.31 | WP_002642955.1 | -
Glycolate dehydrogenase (NAD) | Glyoxylate + H+ + NADH => Glycolate + NAD+ | cytosol | 1.1.1.79 | WP_002642068.1 | -

Genes: WP_002642955.1, WP_002642068.1